Proline biosynthesis in Stackebrandtia nassauensis DSM 44728

Genome GCF_000024545.1 (Actinomycetota); 2 of 4 orthologous groups present.

- ProC, Pyrroline-5-carboxylate reductase (COG0345; EC 1.5.1.2): SNAS_RS36260 (WP_013018552.1, 545 aa)
- OCDMu, Ornithine cyclodeaminase (COG2423; EC 4.3.1.12): SNAS_RS37070 (WP_013021536.1, 301 aa)
Not found in this genome: ProB (COG0263), ProA (COG0014)
